A KEGG organism pathway
Organism: Francisella tularensis subsp. novicida U112 (Prokaryotes > Bacteria > other Gammaproteobacteria > Francisella)
The steps and any description are KEGG's general ones. This genome's genes are matched to them by orthology.

## Reaction sequence 1 (genes listed for only part of it)
1. L-Glutamate => 4-Aminobutanoate. L-Glutamate <=> 4-Aminobutanoate + CO2 (R00261, EC 4.1.1.15). Catalysed by glutamate decarboxylase: FTN_1701.
2. 4-Aminobutanoate <=> Succinate semialdehyde. Reaction R01648 or R10178. No gene is listed for this step.
3. Succinate semialdehyde => Succinate. Succinate semialdehyde + NAD+ + H2O <=> Succinate + NADH + H+ (R00713, EC 1.2.1.16). Catalysed by succinate-semialdehyde dehydrogenase / glutarate-semialdehyde dehydrogenase: gabD (FTN_0127). Alternatively: Succinate semialdehyde + NADP+ + H2O <=> Succinate + NADPH + H+ (R00714, EC 1.2.1.16, 1.2.1.79). Catalysed by succinate-semialdehyde dehydrogenase / glutarate-semialdehyde dehydrogenase: gabD.

## Further reactions
* L-Glutamate <=> Ammonia + 2-Oxoglutarate. L-Glutamate + NADP+ + H2O <=> 2-Oxoglutarate + Ammonia + NADPH + H+ (R00248, EC 1.4.1.4). Catalysed by glutamate dehydrogenase (NADP+): gdhA (FTN_1532).
* L-Glutamate => L-Glutamine. ATP + L-Glutamate + Ammonia <=> ADP + Orthophosphate + L-Glutamine (R00253, EC 6.3.1.2). Catalysed by glutamine synthetase: glnA (FTN_0172).
* L-Glutamine => Ammonia + L-Glutamate. L-Glutamine + H2O <=> L-Glutamate + Ammonia (R00256, EC 3.5.1.2, 6.3.5.5). Catalysed by glutaminase: glsA (FTN_0171); carbamoyl-phosphate synthase large subunit: carB (FTN_0020); carbamoyl-phosphate synthase small subunit: carA (FTN_0021).
* L-Glutamine => Carbamoyl phosphate. 2 ATP + L-Glutamine + HCO3- + H2O <=> 2 ADP + Orthophosphate + L-Glutamate + Carbamoyl phosphate (R00575, EC 6.3.5.5). Catalysed by carbamoyl-phosphate synthase large subunit: carB; carbamoyl-phosphate synthase small subunit: carA.
* 2-Oxoglutaramate => 2-Oxoglutarate. 2-Oxoglutaramate + H2O <=> 2-Oxoglutarate + Ammonia (R00269, EC 3.5.1.3). Catalysed by omega-amidase: FTN_1383.
* L-Glutamine => D-Glucosamine 6-phosphate. L-Glutamine + D-Fructose 6-phosphate <=> L-Glutamate + D-Glucosamine 6-phosphate (R00768, EC 2.6.1.16). Catalysed by glutamine---fructose-6-phosphate transaminase (isomerizing): glmS (FTN_0485), FTN_1080.
* L-Glutamine => 5-Phosphoribosylamine. 5-Phosphoribosylamine + Diphosphate + L-Glutamate <=> L-Glutamine + 5-Phospho-alpha-D-ribose 1-diphosphate + H2O (R01072, EC 2.4.2.14). Catalysed by amidophosphoribosyltransferase: purF (FTN_1700).
* (S)-1-Pyrroline-5-carboxylate <=> L-Glutamate. (S)-1-Pyrroline-5-carboxylate + NAD+ + 2 H2O <=> L-Glutamate + NADH + H+ (R00707, EC 1.2.1.88). Catalysed by RHH-type transcriptional regulator, proline utilization regulon repressor / proline dehydrogenase / delta 1-pyrroline-5-carboxylate dehydrogenase: putA (FTN_1131).
* (S)-1-Pyrroline-5-carboxylate <=> L-Glutamate. (S)-1-Pyrroline-5-carboxylate + NADP+ + 2 H2O <=> L-Glutamate + NADPH + H+ (R00708, EC 1.2.1.88). Catalysed by RHH-type transcriptional regulator, proline utilization regulon repressor / proline dehydrogenase / delta 1-pyrroline-5-carboxylate dehydrogenase: putA.
* 2-Oxosuccinamate => Oxaloacetate. 2-Oxosuccinamate + H2O <=> Oxaloacetate + Ammonia (R00348, EC 3.5.1.3). Catalysed by omega-amidase: FTN_1383.
* L-Aspartate <=> Oxaloacetate. L-Aspartate + 2-Oxoglutarate <=> Oxaloacetate + L-Glutamate (R00355, EC 2.6.1.1). Catalysed by aspartate aminotransferase: FTN_0410, FTN_1146, aspC (FTN_1725).
* L-Aspartate => Oxaloacetate. L-Aspartate + H2O + Oxygen <=> Oxaloacetate + Ammonia + Hydrogen peroxide (R00357, EC 1.4.3.16). Catalysed by L-aspartate oxidase: nadB (FTN_0694).
* L-Aspartate => L-Alanine. L-Aspartate <=> L-Alanine + CO2 (R00397, EC 4.1.1.12). Catalysed by aspartate 4-decarboxylase: FTN_0343.
* L-Asparagine => L-Aspartate. L-Asparagine + H2O <=> L-Aspartate + Ammonia (R00485, EC 3.5.1.1). Catalysed by L-asparaginase: ansB (FTN_0555), FTN_0588, ansA (FTN_1088); L-asparaginase / beta-aspartyl-peptidase: ans (FTN_1208).
* L-Aspartate <=> L-Asparagine. ATP + L-Aspartate + L-Glutamine + H2O <=> AMP + Diphosphate + L-Asparagine + L-Glutamate (R00578, EC 6.3.5.4). Catalysed by asparagine synthase (glutamine-hydrolysing): asnB (FTN_0935), wbtH (FTN_1421).
* L-Aspartate => N6-(1,2-Dicarboxyethyl)-AMP. GTP + IMP + L-Aspartate <=> GDP + Orthophosphate + N6-(1,2-Dicarboxyethyl)-AMP (R01135, EC 6.3.4.4). Catalysed by adenylosuccinate synthase: purA (FTN_0178).
* N6-(1,2-Dicarboxyethyl)-AMP => Fumarate. N6-(1,2-Dicarboxyethyl)-AMP <=> Fumarate + AMP (R01083, EC 4.3.2.2). Catalysed by adenylosuccinate lyase: purB (FTN_1694).
* L-Aspartate => N-Carbamoyl-L-aspartate. Carbamoyl phosphate + L-Aspartate <=> Orthophosphate + N-Carbamoyl-L-aspartate (R01397, EC 2.1.3.2). Catalysed by aspartate carbamoyltransferase catalytic subunit: pyrB (FTN_0019).

The pathway described above: Alanine, aspartate and glutamate metabolism - Francisella tularensis subsp. novicida U112
KEGG pathway ftn00250
Class: Metabolism > Amino acid metabolism
